Cell wall biosynthesis in Enhydrobacter aerosaccus ATCC 27094
Subsystem of AGORA2 Enhydrobacter aerosaccus ATCC 27094, a genome-scale metabolic model of Enhydrobacter aerosaccus ATCC 27094, version 2.01. It holds 25 reactions and 25 genes.

1. Ethanolamine ammonia-lyase, EC 4.3.1.7
   Ethanolamine -> Acetaldehyde + Ammonium  (cytosol)
   Genes: Enhydrobacter_aerosaccus_ATCC_27094__.RAST.CDS.185 or Enhydrobacter_aerosaccus_ATCC_27094__.RAST.CDS.186
   Rhea 15316; KEGG R00749; MetaNetX MNXR97968

2. glucosamine-1-phosphate N-acetyltransferase, EC 2.3.1.157
   Acetyl-CoA + D-Glucosamine 1-phosphate -> N-Acetyl-D-glucosamine 1-phosphate + CoA + H+  (cytosol)
   Genes: Enhydrobacter_aerosaccus_ATCC_27094__.RAST.CDS.6432 and Enhydrobacter_aerosaccus_ATCC_27094__.RAST.CDS.6432
   MetaNetX MNXR2417

3. glutamine synthetase (uaaAgld), EC 6.3.1.2
   ATP + Ammonium + Undecaprenyl-diphospho-N-acetylmuramoyl-(N-acetylglucosamine)-L-alanyl-D-glutamyl-L-lysyl-D-alanyl-D-alanine -> ADP + H+ + phosphate + Undecaprenyl-diphospho-N-acetylmuramoyl-(N-acetylglucosamine)-L-alanyl-D-glutaminyl-L-lysyl-D-alanyl-D-alanine  (cytosol)
   Genes: Enhydrobacter_aerosaccus_ATCC_27094__.RAST.CDS.4756
   MetaNetX MNXR83019

4. Hexadecanoyl(palmitoyl)-glycerol-3-phosphate O-acyltransferase
   Glycerol 3-phosphate + fa6coa,Iso-C16:0 CoA Isohexadecanoyl-CoA <-> 1-hexadecanoyl-sn-glycerol 3-phosphate + CoA  (cytosol)
   Genes: Enhydrobacter_aerosaccus_ATCC_27094__.RAST.CDS.5044 and (Enhydrobacter_aerosaccus_ATCC_27094__.RAST.CDS.4623 or Enhydrobacter_aerosaccus_ATCC_27094__.RAST.CDS.3385)
   MetaNetX MNXR80496

5. phosphoglucosamine mutase, EC 5.4.2.10
   D-Glucosamine 1-phosphate <-> D-Glucosamine 6-phosphate  (cytosol)
   Genes: Enhydrobacter_aerosaccus_ATCC_27094__.RAST.CDS.4308
   MetaNetX MNXR4183

6. Stearoyl-glycerol-3-phosphate O-acyltransferase
   Glycerol 3-phosphate + Stearoyl-CoA (n-C18:0CoA) -> 1-octadecanoyl-sn-glycerol 3-phosphate + CoA  (cytosol)
   Genes: (Enhydrobacter_aerosaccus_ATCC_27094__.RAST.CDS.4623 or Enhydrobacter_aerosaccus_ATCC_27094__.RAST.CDS.3385) and Enhydrobacter_aerosaccus_ATCC_27094__.RAST.CDS.5044
   MetaNetX MNXR92341

7. Tetradecanoyl-CoA(myristoyl)-glycerol-3-phosphate O-acyltransferase
   Glycerol 3-phosphate + Tetradecanoyl-CoA (n-C14:0CoA) <-> 1-tetradecanoyl-sn-glycerol 3-phosphate + CoA  (cytosol)
   Genes: Enhydrobacter_aerosaccus_ATCC_27094__.RAST.CDS.5044 and (Enhydrobacter_aerosaccus_ATCC_27094__.RAST.CDS.4623 or Enhydrobacter_aerosaccus_ATCC_27094__.RAST.CDS.3385)
   MetaNetX MNXR28660

8. DTDP-4-Dehydrorhamnose 3, 5-Epimerase, EC 5.1.3.13
   dTDP-4-dehydro-6-deoxy-alpha-D-glucose(2-) -> dTDP-4-dehydro-6-deoxy-L-mannose(2-)  (cytosol)
   Genes: Enhydrobacter_aerosaccus_ATCC_27094__.RAST.CDS.6711 or Enhydrobacter_aerosaccus_ATCC_27094__.RAST.CDS.4564
   MetaNetX MNXR74752

9. Teichoic acid D-alanine substituted export
   Peptidoglycan polymer (n-1 subunits) + Prenol-45n teichoic acid-alanine substituted <-> glycerol teichoic acid (n=45), linked, D-ala substituted + Undecaprenyl phosphate  (cytosol)
   Genes: unknown gene and (Enhydrobacter_aerosaccus_ATCC_27094__.RAST.CDS.3470 or Enhydrobacter_aerosaccus_ATCC_27094__.RAST.CDS.673 or Enhydrobacter_aerosaccus_ATCC_27094__.RAST.CDS.6394)
   MetaNetX MNXR28654

10. phospho-N-acetylmuramoyl-pentapeptide-transferase (gamma-glutamate), EC 2.7.8.13
   UDP-N-acetylmuramoyl-L-alanyl-gamma-D-glutamyl-L-lysyl-D-alanyl-D-alanine + Undecaprenyl phosphate -> Undecaprenyl-diphospho-N-acetylmuramoyl-L-alanyl-gamma-D-glutamyl-L-lysyl-D-alanyl-D-alanine + UMP  (cytosol)
   Genes: Enhydrobacter_aerosaccus_ATCC_27094__.RAST.CDS.3859
   MetaNetX MNXR55822

11. UDP-N-acetylglucosamine-N-acetylmuramyl-(pentapeptide)pyrophosphoryl-undecaprenol N-acetylglucosamine transferase, EC 2.4.1.227
   Undecaprenyl-diphospho-N-acetylmuramoyl-L-alanyl-gamma-D-glutamyl-L-lysyl-D-alanyl-D-alanine + UDP-N-acetyl-alpha-D-glucosamine(2-) -> H+ + Undecaprenyl-diphospho-N-acetylmuramoyl-(N-acetylglucosamine)-L-alanyl-gamma-D-glutamyl-L-lysyl-D-alanyl-D-alanine + UDP  (cytosol)
   Genes: Enhydrobacter_aerosaccus_ATCC_27094__.RAST.CDS.3862
   MetaNetX MNXR55984

12. glutamine synthetase (uaaGgla), EC 6.3.1.2
   ATP + Ammonium + Undecaprenyl-diphospho-N-acetylmuramoyl-(N-acetylglucosamine)-L-alanyl-gamma-D-glutamyl-L-lysyl-D-alanyl-D-alanine -> ADP + H+ + phosphate + Undecaprenyl-diphospho-N-acetylmuramoyl-(N-acetylglucosamine)-L-alanyl-D-isoglutaminyl-L-lysyl-D-alanyl-D-alanine  (cytosol)
   Genes: Enhydrobacter_aerosaccus_ATCC_27094__.RAST.CDS.4756
   MetaNetX MNXR83020

13. phospho-N-acetylmuramoyl-pentapeptide-transferase (meso-2,6-diaminopimelate), EC 2.7.8.13
   Undecaprenyl phosphate + UDP-N-acetylmuramoyl-L-alanyl-D-glutamyl-meso-2,6-diaminopimeloyl-D-alanyl-D-alanine -> Undecaprenyl-diphospho-N-acetylmuramoyl-L-alanyl-D-glutamyl-meso-2,6-diaminopimeloyl-D-alanyl-D-alanine + UMP  (cytosol)
   Genes: Enhydrobacter_aerosaccus_ATCC_27094__.RAST.CDS.3859
   MetaNetX MNXR4101

14. UDP-N-acetylglucosamine-N-acetylmuramyl-(pentapeptide)pyrophosphoryl-undecaprenol N-acetylglucosamine transferase, EC 2.4.1.227
   UDP-N-acetyl-alpha-D-glucosamine(2-) + Undecaprenyl-diphospho-N-acetylmuramoyl-L-alanyl-D-glutamyl-meso-2,6-diaminopimeloyl-D-alanyl-D-alanine -> H+ + Undecaprenyl-diphospho-N-acetylmuramoyl-(N-acetylglucosamine)-L-ala-D-glu-meso-2,6-diaminopimeloyl-D-ala-D-ala + UDP  (cytosol)
   Genes: Enhydrobacter_aerosaccus_ATCC_27094__.RAST.CDS.3862
   MetaNetX MNXR55985

15. glutamine synthetase (uaagmda), EC 6.3.1.2
   ATP + Ammonium + Undecaprenyl-diphospho-N-acetylmuramoyl-(N-acetylglucosamine)-L-ala-D-glu-meso-2,6-diaminopimeloyl-D-ala-D-ala -> ADP + H+ + phosphate + Undecaprenyl-diphospho-N-acetylmuramoyl-(N-acetylglucosamine)-L-alanyl-D-glutaminyl-meso-2,6-diaminopimeloyl-D-alanyl-D-alanine  (cytosol)
   Genes: Enhydrobacter_aerosaccus_ATCC_27094__.RAST.CDS.4756
   MetaNetX MNXR83021

16. Peptidoglycan subunit synthesis
   Peptidoglycan polymer (n-1 subunits) + H+ + Undecaprenyl-diphospho-N-acetylmuramoyl-(N-acetylglucosamine)-L-ala-D-glu-meso-2,6-diaminopimeloyl-D-ala-D-ala -> Peptidoglycan polymer (n subunits) + CO2 + Undecaprenyl diphosphate  (cytosol)
   Genes: Enhydrobacter_aerosaccus_ATCC_27094__.RAST.CDS.4253 or Enhydrobacter_aerosaccus_ATCC_27094__.RAST.CDS.5191
   MetaNetX MNXR67415

17. undecaprenyl-diphosphatase, EC 3.6.1.27
   H2O + Undecaprenyl diphosphate -> H+ + phosphate + Undecaprenyl phosphate  (cytosol)
   Genes: Enhydrobacter_aerosaccus_ATCC_27094__.RAST.CDS.4155 or Enhydrobacter_aerosaccus_ATCC_27094__.RAST.CDS.533
   MetaNetX MNXR55989

18. Teichoic acid glucose substituted export
   Peptidoglycan polymer (n-1 subunits) + Prenol-45n teichoic acid-glucose substituted <-> glycerol teichoic acid (n=45), linked, glucose substituted + Undecaprenyl phosphate  (cytosol)
   Genes: unknown gene and (Enhydrobacter_aerosaccus_ATCC_27094__.RAST.CDS.6394 or Enhydrobacter_aerosaccus_ATCC_27094__.RAST.CDS.673 or Enhydrobacter_aerosaccus_ATCC_27094__.RAST.CDS.3470)
   MetaNetX MNXR28653

19. Teichoic acid unsubstituted export
   Peptidoglycan polymer (n-1 subunits) + Prenol-45n teichoic acid <-> glycerol teichoic acid (n=45), linked, unsubstituted + Undecaprenyl phosphate  (cytosol)
   Genes: (Enhydrobacter_aerosaccus_ATCC_27094__.RAST.CDS.3470 or Enhydrobacter_aerosaccus_ATCC_27094__.RAST.CDS.673 or Enhydrobacter_aerosaccus_ATCC_27094__.RAST.CDS.6394) and unknown gene
   MetaNetX MNXR28652

20. UDP-N-acetylenolpyruvoylglucosamine reductase, EC 1.1.1.158
   H+ + NADPH + UDP-N-acetyl-3-O-(1-carboxyvinyl)-D-glucosamine -> NADP+ + UDP-N-acetylmuramate  (cytosol)
   Genes: Enhydrobacter_aerosaccus_ATCC_27094__.RAST.CDS.3864
   MetaNetX MNXR55988

21. UDP-N-acetylmuramoyl-L-alanine synthetase, EC 6.3.2.8
   L-alanine + ATP + UDP-N-acetylmuramate -> ADP + H+ + phosphate + UDP-N-acetylmuramoyl-L-alanine  (cytosol)
   Genes: Enhydrobacter_aerosaccus_ATCC_27094__.RAST.CDS.3863
   MetaNetX MNXR55986

22. UDP-N-acetylmuramoyl-L-alanyl-D-glutamate synthetase, EC 6.3.2.9
   ATP + D-Glutamate + UDP-N-acetylmuramoyl-L-alanine -> ADP + H+ + phosphate + UDP-N-acetylmuramoyl-L-alanyl-D-glutamate  (cytosol)
   Genes: Enhydrobacter_aerosaccus_ATCC_27094__.RAST.CDS.3860
   MetaNetX MNXR5205

23. UDP-N-acetylmuramoyl-L-alanyl-D-glutamyl-meso-2,6-diaminopimelate synthetase, EC 6.3.2.13
   meso-2,6-Diaminoheptanedioate + ATP + UDP-N-acetylmuramoyl-L-alanyl-D-glutamate -> ADP + H+ + phosphate + UDP-N-acetylmuramoyl-L-alanyl-D-gamma-glutamyl-meso-2,6-diaminopimelate  (cytosol)
   Genes: Enhydrobacter_aerosaccus_ATCC_27094__.RAST.CDS.3857
   MetaNetX MNXR5186

24. UDP-N-acetylmuramoyl-L-alanyl-D-glutamyl-meso-2,6-diaminopimeloyl-D-alanyl-D-alanine synthetase, EC 6.3.2.15
   D-Alanyl-D-alanine + ATP + UDP-N-acetylmuramoyl-L-alanyl-D-gamma-glutamyl-meso-2,6-diaminopimelate -> ADP + H+ + phosphate + UDP-N-acetylmuramoyl-L-alanyl-D-glutamyl-meso-2,6-diaminopimeloyl-D-alanyl-D-alanine  (cytosol)
   MetaNetX MNXR5251

25. Undecaprenyl diphosphate synthase, EC 2.5.1.31
   Farnesyl diphosphate + 8 Isopentenyl diphosphate -> 8 Diphosphate + Undecaprenyl diphosphate  (cytosol)
   Genes: Enhydrobacter_aerosaccus_ATCC_27094__.RAST.CDS.1428 or Enhydrobacter_aerosaccus_ATCC_27094__.RAST.CDS.4798
   MetaNetX MNXR55990

Genes: Enhydrobacter_aerosaccus_ATCC_27094__.RAST.CDS.185, Enhydrobacter_aerosaccus_ATCC_27094__.RAST.CDS.186, Enhydrobacter_aerosaccus_ATCC_27094__.RAST.CDS.6432, Enhydrobacter_aerosaccus_ATCC_27094__.RAST.CDS.4756, Enhydrobacter_aerosaccus_ATCC_27094__.RAST.CDS.5044, Enhydrobacter_aerosaccus_ATCC_27094__.RAST.CDS.4623, Enhydrobacter_aerosaccus_ATCC_27094__.RAST.CDS.3385, Enhydrobacter_aerosaccus_ATCC_27094__.RAST.CDS.3859, Enhydrobacter_aerosaccus_ATCC_27094__.RAST.CDS.4253, Enhydrobacter_aerosaccus_ATCC_27094__.RAST.CDS.5191, Enhydrobacter_aerosaccus_ATCC_27094__.RAST.CDS.4308, Enhydrobacter_aerosaccus_ATCC_27094__.RAST.CDS.6711, Enhydrobacter_aerosaccus_ATCC_27094__.RAST.CDS.4564, Enhydrobacter_aerosaccus_ATCC_27094__.RAST.CDS.3470, Enhydrobacter_aerosaccus_ATCC_27094__.RAST.CDS.673, Enhydrobacter_aerosaccus_ATCC_27094__.RAST.CDS.6394, Enhydrobacter_aerosaccus_ATCC_27094__.RAST.CDS.3857, Enhydrobacter_aerosaccus_ATCC_27094__.RAST.CDS.3862, Enhydrobacter_aerosaccus_ATCC_27094__.RAST.CDS.3860, Enhydrobacter_aerosaccus_ATCC_27094__.RAST.CDS.3863, Enhydrobacter_aerosaccus_ATCC_27094__.RAST.CDS.3864, Enhydrobacter_aerosaccus_ATCC_27094__.RAST.CDS.4155, Enhydrobacter_aerosaccus_ATCC_27094__.RAST.CDS.533, Enhydrobacter_aerosaccus_ATCC_27094__.RAST.CDS.1428, Enhydrobacter_aerosaccus_ATCC_27094__.RAST.CDS.4798